Organism: Oryza sativa Kitaake
Source: MapMan bin assignment (PLAZA 5.0)

7-keto-8-aminopelargonic acid (KAPA) synthase (2):
OsKitaake01g316400, OsKitaake10g191300

Bifunctional diaminopelargonic acid (DAPA) aminotransferase and dethiobiotin synthetase (1):
OsKitaake08g083000

Synthase (1):
OsKitaake08g233600

Ligase (1):
OsKitaake02g053100

MapMan bin: Coenzyme metabolism > biotin biosynthesis
Identifier: 7.6
Parent bin: Coenzyme metabolism
Child terms with annotated genes: Coenzyme metabolism > biotin biosynthesis > 7-keto-8-aminopelargonic acid (KAPA) synthase (2); Coenzyme metabolism > biotin biosynthesis > bifunctional diaminopelargonic acid (DAPA) aminotransferase and dethiobiotin synthetase (1); Coenzyme metabolism > biotin biosynthesis > biotin synthase (1); Coenzyme metabolism > biotin biosynthesis > biotin:protein ligase (1)
